Clusters of the STRING functional association network
Organism: Lactuca sativa
Each line gives the genes, then the name.

LSAT_9X82540, LSAT_6X80720, LSAT_6X4801, LSAT_7X79840, LSAT_9X117540, LSAT_1X32000 -> Nucleoporin peptidase S59-like, and Sec13/Seh1 family
LSAT_3X136240, LSAT_3X52780, LSAT_3X43161, LSAT_9X95921, LSAT_3X136061, LSAT_3X135860, LSAT_1X18701, LSAT_8X11160, LSAT_9X97361, LSAT_9X97341, LSAT_9X97741, LSAT_5X81661, LSAT_5X67821, LSAT_4X60560, LSAT_4X60540, LSAT_2X45920, LSAT_4X69800, LSAT_0X43680 -> Glycosyl hydrolase family 1, and Beta-glucanase
LSAT_3X43161, LSAT_3X136061, LSAT_1X18701, LSAT_8X11160, LSAT_9X97361, LSAT_9X97341, LSAT_9X97741, LSAT_5X81661, LSAT_5X67821, LSAT_4X60540, LSAT_2X45920, LSAT_4X69800, LSAT_0X43680 -> Glycosyl hydrolase family 1, and Beta-glucanase
LSAT_3X43161, LSAT_1X18701, LSAT_8X11160, LSAT_9X97361, LSAT_9X97341, LSAT_4X60540, LSAT_2X45920, LSAT_4X69800 -> Beta-glucanase, and Glycosyl hydrolase family 1
LSAT_6X19501, LSAT_8X153280, LSAT_4X2201, LSAT_7X39761, LSAT_4X184201, LSAT_8X26901, LSAT_1X96721, LSAT_2X102741, LSAT_9X43180, LSAT_7X72161, LSAT_8X123541, LSAT_5X43140, LSAT_5X43380, LSAT_5X43760, LSAT_5X43280, LSAT_5X43320, LSAT_1X26880, LSAT_2X78240, LSAT_8X147761, LSAT_0X11721, LSAT_8X49341, LSAT_4X2961, LSAT_5X17220, LSAT_2X37740, LSAT_3X14860 -> Mixed, incl. Glucose-6-phosphate 1-epimerase, and E3 ubiquitin-protein ligase SIS3
LSAT_6X19501, LSAT_8X153280, LSAT_4X184201, LSAT_8X26901, LSAT_1X96721, LSAT_2X102741, LSAT_7X72161, LSAT_5X43140, LSAT_5X43380, LSAT_5X43760, LSAT_5X43280, LSAT_5X43320, LSAT_1X26880, LSAT_8X147761, LSAT_0X11721, LSAT_8X49341, LSAT_4X2961, LSAT_5X17220, LSAT_2X37740, LSAT_3X14860 -> Mixed, incl. Glucose-6-phosphate 1-epimerase, and E3 ubiquitin-protein ligase SIS3
LSAT_8X153280, LSAT_4X184201, LSAT_8X26901, LSAT_7X72161, LSAT_5X43140, LSAT_5X43380, LSAT_5X43760, LSAT_5X43280, LSAT_5X43320, LSAT_1X26880, LSAT_0X11721, LSAT_8X49341, LSAT_5X17220, LSAT_2X37740, LSAT_3X14860 -> Mixed, incl. Glucose-6-phosphate 1-epimerase, and E3 ubiquitin-protein ligase SIS3
LSAT_8X153280, LSAT_4X184201, LSAT_8X26901, LSAT_7X72161, LSAT_5X43280, LSAT_5X43320, LSAT_1X26880, LSAT_0X11721, LSAT_2X37740, LSAT_3X14860 -> Mixed, incl. Glucose-6-phosphate 1-epimerase, and Domain in ubiquitin-specific proteases.
LSAT_8X26901, LSAT_7X72161, LSAT_1X26880, LSAT_0X11721, LSAT_3X14860 -> Mixed, incl. Domain in ubiquitin-specific proteases., and E3 ubiquitin-protein ligase SIS3
LSAT_4X2201, LSAT_7X39761, LSAT_9X43180, LSAT_8X123541, LSAT_2X78240 -> Mixed, incl. charged-tRNA amino acid modification, and Pentatricopeptide repeat-containing protein At1g15510-like
LSAT_2X25701, LSAT_2X25281, LSAT_4X51921, LSAT_3X12801, LSAT_4X75180, LSAT_5X117140, LSAT_1X61501, LSAT_9X12540, LSAT_1X103400, LSAT_7X22660, LSAT_6X100761, LSAT_4X138380, LSAT_6X8840, LSAT_7X24401, LSAT_6X69540, LSAT_9X122981, LSAT_4X73960, LSAT_7X109101, LSAT_7X9741, LSAT_7X9801, LSAT_4X106901, LSAT_5X167021, LSAT_8X86100, LSAT_8X13601, LSAT_9X43240, LSAT_8X112581, LSAT_8X29520, LSAT_1X26901, LSAT_3X120281, LSAT_4X5800, LSAT_5X103060, LSAT_8X90121, LSAT_2X7301, LSAT_6X40960, LSAT_7X80520, LSAT_7X97361, LSAT_5X74801, LSAT_8X38500 -> Mixed, incl. tRNA 5-leader removal, and tRNA splicing, via endonucleolytic cleavage and ligation
LSAT_4X51921, LSAT_1X61501, LSAT_9X12540, LSAT_7X22660, LSAT_6X100761, LSAT_7X24401, LSAT_4X73960, LSAT_7X109101, LSAT_5X167021, LSAT_8X112581, LSAT_8X29520, LSAT_1X26901, LSAT_3X120281, LSAT_5X103060, LSAT_8X90121, LSAT_2X7301, LSAT_6X40960, LSAT_7X80520 -> tRNA 5-leader removal, and Ribonuclease MRP complex
LSAT_1X61501, LSAT_9X12540, LSAT_4X73960, LSAT_7X109101, LSAT_5X167021, LSAT_8X112581, LSAT_1X26901, LSAT_3X120281, LSAT_5X103060, LSAT_8X90121, LSAT_2X7301, LSAT_6X40960, LSAT_7X80520 -> Ribonuclease MRP complex, and Protein-only RNase P, C-terminal
LSAT_1X61501, LSAT_7X109101, LSAT_5X167021, LSAT_1X26901, LSAT_3X120281, LSAT_5X103060, LSAT_6X40960, LSAT_7X80520 -> Ribonuclease P activity, and Ribonuclease MRP complex
LSAT_2X25701, LSAT_2X25281, LSAT_3X12801, LSAT_4X75180, LSAT_5X117140, LSAT_1X103400, LSAT_6X8840, LSAT_6X69540, LSAT_9X122981, LSAT_7X9741, LSAT_7X9801, LSAT_4X106901, LSAT_8X86100, LSAT_8X13601, LSAT_9X43240, LSAT_7X97361, LSAT_5X74801, LSAT_8X38500 -> Mixed, incl. tRNA splicing, via endonucleolytic cleavage and ligation, and Protein kish
LSAT_2X25701, LSAT_2X25281, LSAT_5X117140, LSAT_1X103400, LSAT_6X69540, LSAT_7X9741, LSAT_7X9801, LSAT_8X86100, LSAT_8X13601, LSAT_9X43240, LSAT_7X97361, LSAT_5X74801, LSAT_8X38500 -> tRNA splicing, via endonucleolytic cleavage and ligation, and Metabolite repair
LSAT_5X117140, LSAT_7X9801, LSAT_8X86100, LSAT_8X13601, LSAT_7X97361, LSAT_5X74801, LSAT_8X38500 -> Mixed, incl. tRNA 2-phosphotransferase activity, and Metabolite repair
LSAT_2X25701, LSAT_2X25281, LSAT_1X103400, LSAT_6X69540, LSAT_7X9741 -> tRNA-splicing endonuclease, and tRNA 2-phosphotransferase activity
LSAT_3X12801, LSAT_4X75180, LSAT_6X8840, LSAT_9X122981, LSAT_4X106901 -> Protein kish, and Appr-1-p processing enzyme
LSAT_5X100040, LSAT_5X71000, LSAT_4X164080, LSAT_8X71281, LSAT_8X70441, LSAT_4X57421, LSAT_5X41621, LSAT_7X58281, LSAT_3X119600, LSAT_7X55541, LSAT_7X56421, LSAT_5X22041, LSAT_8X73240, LSAT_4X165041, LSAT_6X47280, LSAT_1X5581, LSAT_1X5621, LSAT_8X43220, LSAT_1X32961, LSAT_8X13301, LSAT_7X92500, LSAT_3X21921, LSAT_8X122180, LSAT_3X95721, LSAT_4X147061, LSAT_8X18540, LSAT_1X105560, LSAT_9X24380, LSAT_9X24560, LSAT_9X25840, LSAT_9X24581, LSAT_3X13421, LSAT_9X36021, LSAT_9X16921, LSAT_9X55940, LSAT_9X52180, LSAT_9X54361, LSAT_8X24561, LSAT_8X8600, LSAT_6X5920, LSAT_6X6761, LSAT_8X117941, LSAT_4X49600, LSAT_3X136600, LSAT_6X90281, LSAT_6X15681 -> Multicopper oxidase, and Copper ion transport
LSAT_5X100040, LSAT_4X164080, LSAT_8X71281, LSAT_8X70441, LSAT_4X57421, LSAT_5X41621, LSAT_7X58281, LSAT_3X119600, LSAT_7X55541, LSAT_7X56421, LSAT_5X22041, LSAT_4X165041, LSAT_6X47280, LSAT_1X5581, LSAT_1X5621, LSAT_8X43220, LSAT_1X32961, LSAT_8X13301, LSAT_3X21921, LSAT_8X122180, LSAT_3X95721, LSAT_4X147061, LSAT_8X18540, LSAT_1X105560, LSAT_3X13421, LSAT_9X36021, LSAT_9X16921, LSAT_9X55940, LSAT_9X52180, LSAT_9X54361, LSAT_8X24561, LSAT_8X8600, LSAT_6X5920, LSAT_6X6761, LSAT_8X117941, LSAT_4X49600, LSAT_6X90281, LSAT_6X15681 -> Mixed, incl. Copper ion transport, and Heavy metal binding protein HIPP-like
LSAT_5X100040, LSAT_4X164080, LSAT_8X71281, LSAT_8X70441, LSAT_5X41621, LSAT_7X58281, LSAT_3X119600, LSAT_7X55541, LSAT_7X56421, LSAT_5X22041, LSAT_6X47280, LSAT_1X5621, LSAT_8X43220, LSAT_1X32961, LSAT_8X13301, LSAT_3X21921, LSAT_3X95721, LSAT_4X147061, LSAT_1X105560, LSAT_3X13421, LSAT_9X36021, LSAT_9X16921, LSAT_9X55940, LSAT_9X52180, LSAT_9X54361, LSAT_8X24561, LSAT_8X8600, LSAT_6X5920, LSAT_6X6761, LSAT_8X117941, LSAT_4X49600, LSAT_6X90281 -> Mixed, incl. Copper ion transport, and Heavy metal binding protein HIPP-like
LSAT_5X100040, LSAT_4X164080, LSAT_8X70441, LSAT_5X41621, LSAT_7X58281, LSAT_3X119600, LSAT_7X55541, LSAT_7X56421, LSAT_5X22041, LSAT_6X47280, LSAT_8X43220, LSAT_1X32961, LSAT_8X13301, LSAT_3X21921, LSAT_3X95721, LSAT_4X147061, LSAT_1X105560, LSAT_3X13421, LSAT_9X16921, LSAT_9X55940, LSAT_9X54361, LSAT_8X24561, LSAT_8X8600, LSAT_6X5920, LSAT_6X6761, LSAT_8X117941, LSAT_4X49600 -> Copper ion transport, and Heavy metal binding protein HIPP-like
LSAT_4X8981, LSAT_9X3680, LSAT_5X188240, LSAT_5X167920, LSAT_5X172701 -> RAN GTPase-activating protein 1/2, and CRM1 C terminal
LSAT_5X100040, LSAT_4X164080, LSAT_8X70441, LSAT_5X41621, LSAT_3X119600, LSAT_7X55541, LSAT_7X56421, LSAT_6X47280, LSAT_8X43220, LSAT_1X32961, LSAT_8X13301, LSAT_4X147061, LSAT_1X105560, LSAT_3X13421, LSAT_9X55940, LSAT_9X54361, LSAT_8X24561, LSAT_8X8600, LSAT_6X5920, LSAT_6X6761, LSAT_8X117941 -> Copper ion transport, and P-type zinc transporter activity
LSAT_5X100040, LSAT_4X164080, LSAT_8X70441, LSAT_5X41621, LSAT_3X119600, LSAT_6X47280, LSAT_8X13301, LSAT_4X147061, LSAT_1X105560, LSAT_9X55940, LSAT_8X24561, LSAT_6X5920, LSAT_6X6761, LSAT_8X117941 -> Copper ion transport, and P-type zinc transporter activity
LSAT_8X70441, LSAT_3X119600, LSAT_6X47280, LSAT_1X105560, LSAT_9X55940, LSAT_8X24561, LSAT_6X5920 -> P-type monovalent copper transporter activity, and Copper ion transport
LSAT_7X55541, LSAT_8X43220, LSAT_1X32961, LSAT_3X13421, LSAT_9X54361 -> Mixed, incl. Cadmium ion homeostasis, and P-type zinc transporter activity
LSAT_8X73240, LSAT_7X92500, LSAT_9X24560, LSAT_9X24581, LSAT_3X136600 -> Laccase, third cupredoxin domain, and Ascorbate oxidase homologue, first cupredoxin domain
LSAT_2X76980, LSAT_5X71020, LSAT_4X15760, LSAT_5X40280, LSAT_4X57340, LSAT_5X152961, LSAT_9X34320, LSAT_8X115981, LSAT_2X125601, LSAT_8X12380, LSAT_8X13161, LSAT_9X57581, LSAT_3X54000, LSAT_2X128961, LSAT_6X33480, LSAT_9X107241, LSAT_9X110840, LSAT_6X88480, LSAT_2X103500 -> Protein transport by the Tat complex, and Laccase, first cupredoxin domain
LSAT_2X76980, LSAT_4X15760, LSAT_5X40280, LSAT_4X57340, LSAT_8X115981, LSAT_8X12380, LSAT_9X57581, LSAT_3X54000, LSAT_2X128961, LSAT_6X33480, LSAT_9X110840 -> Protein transport by the Tat complex, and TatD related DNase
LSAT_4X15760, LSAT_5X40280, LSAT_8X115981, LSAT_9X57581, LSAT_3X54000 -> Protein transport by the Tat complex
LSAT_9X34320, LSAT_2X125601, LSAT_8X13161, LSAT_6X88480, LSAT_2X103500 -> Endoribonuclease XendoU, and Laccase, first cupredoxin domain
LSAT_2X25300, LSAT_4X168161, LSAT_7X16420, LSAT_3X91921, LSAT_9X33140, LSAT_3X92441, LSAT_3X92421, LSAT_2X86940, LSAT_2X86880, LSAT_9X46580, LSAT_2X120300, LSAT_5X173681, LSAT_2X37681, LSAT_4X179360 -> Mixed, incl. Methyl jasmonate esterase activity, and Ascorbate oxidase homologue, first cupredoxin domain
LSAT_7X16420, LSAT_3X92421, LSAT_2X86940, LSAT_9X46580, LSAT_2X120300 -> Ascorbate oxidase homologue, third cupredoxin domain, and Methyl jasmonate esterase activity
LSAT_2X25300, LSAT_4X168161, LSAT_9X33140, LSAT_5X173681, LSAT_2X37681 -> Laccase, third cupredoxin domain, and Pepsin-like domain, plant
LSAT_9X60720, LSAT_1X24061, LSAT_7X720, LSAT_7X51901, LSAT_9X14760, LSAT_9X18180, LSAT_1X29060, LSAT_3X76141, LSAT_8X64801, LSAT_8X64781 -> Mixed, incl. Laccase, third cupredoxin domain, and Gastrulation
LSAT_9X60720, LSAT_1X24061, LSAT_7X720, LSAT_7X51901, LSAT_1X29060 -> Mixed, incl. Gastrulation, and Very-long-chain 3-ketoacyl-CoA synthase activity
LSAT_6X19060, LSAT_1X64661, LSAT_6X100980, LSAT_6X100940, LSAT_9X2920 -> Beta-D-xylosidase, and Laccase, third cupredoxin domain
LSAT_1X104761, LSAT_5X89141, LSAT_3X125080, LSAT_8X124700, LSAT_5X103340, LSAT_8X48881 -> Mixed, incl. GCK domain, and Pepsin-like domain
